Pathway: Protein processing in endoplasmic reticulum - Plantibacter flavus
KEGG pathway pflu04141
Organism: Plantibacter flavus (Prokaryotes > Bacteria > Actinomycetota > Plantibacter)
Derived from the reference map by orthology, which does not show that the pathway is active here.
Only part of this genome's gene assignments is listed here.
Class: Genetic Information Processing > Folding, sorting and degradation

Genes
BWO91_01905: heat-shock protein Hsp20 [K13993]
